Creatine biosynthesis in Balaenoptera acutorostrata

Class: Amine and polyamine biosynthesis. Proteins placed by automatic annotation (unreviewed entries).

Sub-pathway: creatine from L-arginine and glycine
Step 1 of 2: glycine amidinotransferase (EC 2.1.4.1). Genes: GATM (A0A383Z3P5)
  L-arginine + glycine = guanidinoacetate + L-ornithine [RHEA:13201]
  beta-alanine + L-arginine = 3-guanidinopropanoate + L-ornithine [RHEA:75943]
  taurine + L-arginine = taurocyamine + L-ornithine [RHEA:75947]
  4-aminobutanoate + L-arginine = 4-guanidinobutanoate + L-ornithine [RHEA:75939]
